L-valine biosynthesis in Baudoinia panamericana UAMH 10762

Class: Amino-acid biosynthesis. Proteins placed by automatic annotation (unreviewed entries).

Sub-pathway: L-valine from pyruvate
Step 1 of 4: acetolactate synthase (EC 2.2.1.6). Genes: BAUCODRAFT_76975 (M2MNP9)
  2 pyruvate + H(+) = (2S)-2-acetolactate + CO2 [RHEA:25249]
Step 2 of 4: ketol-acid reductoisomerase (NADP(+)) (EC 1.1.1.86); ketol-acid reductoisomerase [NAD(P)(+)] (EC 1.1.1.383). Genes: BAUCODRAFT_97546 (M2N1J6)
  (2R)-2,3-dihydroxy-3-methylbutanoate + NADP(+) = (2S)-2-acetolactate + NADPH + H(+) [RHEA:22068]
  (2R,3R)-2,3-dihydroxy-3-methylpentanoate + NADP(+) = (S)-2-ethyl-2-hydroxy-3-oxobutanoate + NADPH + H(+) [RHEA:13493]
Step 3 of 4: dihydroxy-acid dehydratase (EC 4.2.1.9). Genes: BAUCODRAFT_129421 (M2NIH9)
  (2R)-2,3-dihydroxy-3-methylbutanoate = 3-methyl-2-oxobutanoate + H2O [RHEA:24809]
  (2R,3R)-2,3-dihydroxy-3-methylpentanoate = (S)-3-methyl-2-oxopentanoate + H2O [RHEA:27694]
Step 3 of 4: dihydroxy-acid dehydratase (EC 4.2.1.9). Genes: BAUCODRAFT_340119 (M2N673)
  (2R,3R)-2,3-dihydroxy-3-methylpentanoate = (S)-3-methyl-2-oxopentanoate + H2O [RHEA:27694]
  (2R)-2,3-dihydroxy-3-methylbutanoate = 3-methyl-2-oxobutanoate + H2O [RHEA:24809]

Not placed at a step:
Other members. Genes: BAUCODRAFT_68862 (M2MLD6)
